A KEGG organism pathway
Organism: Secundilactobacillus paracollinoides (Prokaryotes > Bacteria > Bacilli > Secundilactobacillus)
The steps and any description are KEGG's general ones. This genome's genes are matched to them by orthology.

[Reaction sequence 1]
1. L-Glutamate => L-Glutamyl 5-phosphate. ATP + L-Glutamate <=> ADP + L-Glutamyl 5-phosphate (R00239, EC 2.7.2.11). Catalysed by glutamate 5-kinase: AYR62_14375.
2. L-Glutamyl 5-phosphate => L-Glutamate 5-semialdehyde. L-Glutamate 5-semialdehyde + Orthophosphate + NADP+ <=> L-Glutamyl 5-phosphate + NADPH + H+ (R03313, EC 1.2.1.41). Catalysed by glutamate-5-semialdehyde dehydrogenase: proA (AYR62_14380).
3. L-Glutamate 5-semialdehyde <=> (S)-1-Pyrroline-5-carboxylate. L-Glutamate 5-semialdehyde <=> (S)-1-Pyrroline-5-carboxylate + H2O (R03314). Non-enzymatic.
4. (S)-1-Pyrroline-5-carboxylate <=> L-Proline. L-Proline + NADP+ <=> (S)-1-Pyrroline-5-carboxylate + NADPH + H+ (R01251, EC 1.5.1.2). Catalysed by pyrroline-5-carboxylate reductase: AYR62_02545.

[Further reactions]
* (S)-1-Pyrroline-5-carboxylate <=> L-Proline. L-Proline + NAD+ <=> (S)-1-Pyrroline-5-carboxylate + NADH + H+ (R01248, EC 1.5.1.2). Catalysed by pyrroline-5-carboxylate reductase: AYR62_02545.
* 4-Guanidinobutanamide => 4-Guanidinobutanoate. 4-Guanidinobutanamide + H2O <=> 4-Guanidinobutanoate + Ammonia (R03180, EC 3.5.1.4). Catalysed by amidase: AYR62_04495.
* Agmatine => N-Carbamoylputrescine. Agmatine + H2O <=> N-Carbamoylputrescine + Ammonia (R01416, EC 3.5.3.12). Catalysed by agmatine deiminase: AYR62_15745, AYR62_15765.
* Creatinine => N-Methylhydantoin. Creatinine + H2O <=> N-Methylhydantoin + Ammonia (R02922, EC 3.5.4.21). Catalysed by cytosine/creatinine deaminase: AYR62_09860.
* L-1-Pyrroline-3-hydroxy-5-carboxylate => Hydroxyproline. Hydroxyproline + NAD+ <=> L-1-Pyrroline-3-hydroxy-5-carboxylate + NADH + H+ (R03291, EC 1.5.1.2). Catalysed by pyrroline-5-carboxylate reductase: AYR62_02545.
* L-1-Pyrroline-3-hydroxy-5-carboxylate => Hydroxyproline. Hydroxyproline + NADP+ <=> L-1-Pyrroline-3-hydroxy-5-carboxylate + NADPH + H+ (R03293, EC 1.5.1.2). Catalysed by pyrroline-5-carboxylate reductase: AYR62_02545.
* Peptide => L-Proline. Peptide + H2O <=> L-Proline + Peptide (R00135, EC 3.4.11.5). Catalysed by proline iminopeptidase: AYR62_09140, AYR62_13185.

This pathway is Arginine and proline metabolism - Secundilactobacillus paracollinoides.
KEGG pathway lpd00330
Class: Metabolism > Amino acid metabolism

[Modules complete in this genome]
* Proline biosynthesis, glutamate => proline (M00015)
